UDP-alpha-D-xylose biosynthesis in Fusarium langsethiae

Class: Nucleotide-sugar biosynthesis. Proteins placed by automatic annotation (unreviewed entries).

Sub-pathway: UDP-alpha-D-xylose from UDP-alpha-D-glucuronate
Step 1 of 1: UDP-glucuronate decarboxylase (EC 4.1.1.35). Genes: FLAG1_08030 (A0A0M9ETE8)
  UDP-alpha-D-glucuronate + H(+) = UDP-alpha-D-xylose + CO2 [RHEA:23916]
